Organism: Haemonchus contortus. Proteins placed by automatic annotation (unreviewed entries).

Member: glycogen(starch) synthase (EC 2.4.1.11). Genes: A0A7I4Y6X1, A0A7I4Z6A9, A0A7I4Z8H7
  [(1->4)-alpha-D-glucosyl](n) + UDP-alpha-D-glucose = [(1->4)-alpha-D-glucosyl](n+1) + UDP + H(+) [RHEA:18549]
Member: UTP--glucose-1-phosphate uridylyltransferase (EC 2.7.7.9). Genes: A0A7I4YRQ7, A0A7I5E9P9
  alpha-D-glucose 1-phosphate + UTP + H(+) = UDP-alpha-D-glucose + diphosphate [RHEA:19889]

Pathway: glycogen biosynthesis (glycan biosynthesis) in Haemonchus contortus.
